Coenzyme A biosynthesis in Sphingomonas abaci

Class: Cofactor biosynthesis. Proteins placed by automatic annotation (unreviewed entries).

Sub-pathway: CoA from (R)-pantothenate
Step 1 of 5: pantothenate kinase (EC 2.7.1.33). Genes: coaX (GGQ96_001896, A0A7W7AIQ4)
  (R)-pantothenate + ATP = (R)-4'-phosphopantothenate + ADP + H(+) [RHEA:16373]
Step 3 of 5: phosphopantothenoylcysteine decarboxylase (EC 4.1.1.36); phosphopantothenate--cysteine ligase (CTP) (EC 6.3.2.5). Genes: coaBC (GGQ96_000883, A0A7W7AGT8)
  N-[(R)-4-phosphopantothenoyl]-L-cysteine + H(+) = (R)-4'-phosphopantetheine + CO2 [RHEA:16793]
  (R)-4'-phosphopantothenate + L-cysteine + CTP = N-[(R)-4-phosphopantothenoyl]-L-cysteine + CMP + diphosphate + H(+) [RHEA:19397]
Step 4 of 5: pantetheine-phosphate adenylyltransferase (EC 2.7.7.3). Genes: coaD (GGQ96_000819, A0A7W7EWM1)
  (R)-4'-phosphopantetheine + ATP + H(+) = 3'-dephospho-CoA + diphosphate [RHEA:19801]
Step 5 of 5: dephospho-CoA kinase (EC 2.7.1.24). Genes: coaE (GGQ96_002430, A0A7W7AJR1)
  3'-dephospho-CoA + ATP = ADP + CoA + H(+) [RHEA:18245]
